9925 (GEMsforTrophicLevels): Pentose and glucuronate interconversions
Organism: Capra hircus
16 reactions and 15 genes.

reaction | equation | compartment | EC | gene rule | PMID
HMR_4592 | D-xylose + H+ + NADPH <=> NADP+ + xylitol | cytosol | 1.1.1.21 | ENSCHIG00000010820 or AKR1B1 or ENSCHIG00000024934 | -
HMR_4591 | NAD+ + xylitol => H+ + L-xylulose + NADH | cytosol | 1.1.1.15 | MECR or PECR | 13373783
HMR_4590 | H+ + L-xylulose + NADPH => NADP+ + xylitol | cytosol | 1.1.1.10 | LOC102191238 | 28341, 4397414, 6821187
HMR_4593 | NAD+ + xylitol => D-xylulose + H+ + NADH | cytosol | 1.1.1.9 | SORD | -
HMR_4595 | ADP + D-xylulose-5-phosphate + H+ <=> ATP + D-xylulose | cytosol | 2.7.1.17 | XYLB | -
HMR_8342 | H+ + L-xylulose + NADH <=> L-arabitol + NAD+ | cytosol | - | - | -
HMR_8353 | 3-dehydro-L-gulonate + H+ <=> CO2 + L-xylulose | cytosol | - | - | -
HMR_4594 | D-xylose + NADP+ => D-xylonolactone + H+ + NADPH | cytosol | 1.1.1.179 | DHDH | -
HMR_8341 | H+ + L-arabinose + NADPH => L-arabitol + NADP+ | cytosol | 1.1.1.21, 1.1.1.2 | AKR1A1 or ENSCHIG00000010820 or AKR1B1 or ENSCHIG00000024934 | -
HMR_8344 | glucuronate + H+ + NADPH <=> L-gulonate + NADP+ | endoplasmic reticulum | - | AKR1A1 | -
HMR_8352 | 3-dehydro-L-gulonate + H+ + NADH <=> L-gulonate + NAD+ | cytosol | - | CRYL1 | -
HMR_6537 | glucuronate + H+ + NADPH <=> L-gulonate + NADP+ | cytosol | 1.1.1.2 | AKR1A1 | 1748675
HMR_8726 | ATP + D-ribulose => ADP + H+ + ribulose-5-phosphate | cytosol | - | RBKS | -
HMR_8727 | H2O + UDP-glucuronate => D-glucuronate 1-phosphate + 2 H+ + UMP | cytosol | 2.4.1.117 | ALG5 | -
HMR_8728 | D-glucuronate 1-phosphate + H2O => glucuronate + Pi | cytosol | - | - | -
HMR_8729 | H2O + UDP-glucuronate => glucuronate + H+ + UDP | cytosol | 4.1.1.35 | ENSCHIG00000020296 or UXS1 | -